L-threonine degradation via oxydo-reductase pathway in Bacteroides acidifaciens

Class: Amino-acid degradation. Proteins placed by automatic annotation (unreviewed entries).

Sub-pathway: glycine from L-threonine
Step 2 of 2: glycine C-acetyltransferase (EC 2.3.1.29). Genes: kbl (E5356_14800, A0A4S2AGR5)
  glycine + acetyl-CoA = (2S)-2-amino-3-oxobutanoate + CoA [RHEA:20736]
